Citric acid cycle in Selenomonas bovis DSM 23594
Subsystem of AGORA2 Selenomonas bovis DSM 23594, a genome-scale metabolic model of Selenomonas bovis DSM 23594, version 2.01. It holds 16 reactions and 13 genes.

- Citrate ⇌ cis-Aconitate + H2O in the cytosol. aconitase (half-reaction A, Citrate hydro-lyase) (EC 4.2.1.3), no gene assigned. MetaNetX MNXR443.
- cis-Aconitate + H2O ⇌ Isocitrate in the cytosol. aconitase (half-reaction B, Isocitrate hydro-lyase) (EC 4.2.1.3), no gene assigned. MetaNetX MNXR30609.
- Isocitrate + NAD+ → 2-Oxoglutarate + CO2 + NADH in the cytosol. isocitrate dehydrogenase NAD irreversible, no gene assigned.
- Isocitrate + NADP+ ⇌ 2-Oxoglutarate + CO2 + NADPH in the cytosol. isocitrate dehydrogenase (NADP) (EC 1.1.1.42), no gene assigned.
- CO2 + Reduced ferredoxin + Succinyl-CoA ⇌ 2-Oxoglutarate + CoA + Oxidized ferredoxin + H+ in the cytosol. 2-oxoglutarate synthase (rev) (EC 1.2.7.3), encoded by F599_RS0105445 or F599_RS0105455 or F599_RS0105450 or F599_RS0105440. MetaNetX MNXR84838.
- Citrate + CoA + H+ ⇌ Acetyl-CoA + H2O + Oxaloacetate in the cytosol. Oxaloacetate synthase, reversible (EC 2.3.3.1, 2.3.3.3, 4.1.3.7), no gene assigned. MetaNetX MNXR1298.
- L-malate + NAD+ ⇌ H+ + NADH + Oxaloacetate in the cytosol. Malate Dehydrogenase (EC 1.1.1.299, 1.1.1.37), encoded by F599_RS0108515. Rhea 21435; KEGG R00342; MetaNetX MNXR101439.
- ATP + Oxaloacetate ⇌ ADP + CO2 + Phosphoenolpyruvate in the cytosol. phosphoenolpyruvate carboxykinase (EC 4.1.1.49), encoded by F599_RS0102915. MetaNetX MNXR4383.
- FADH2 + Ubiquinone-8 ⇌ FAD + Ubiquinol-8 in the cytosol. succinate dehyrdogenase (EC 1.3.99.1), encoded by (F599_RS0107745 and F599_RS0107750) or F599_RS0107755. MetaNetX MNXR84240.
- Fumarate + Menaquinol 8 → Menaquinone 8 + Succinate in the cytosol. fumarate reductase (EC 1.3.99.1), encoded by F599_RS0107750 or (unknown gene and F599_RS0107755 and unknown genes or (F599_RS0107750 and F599_RS0107745). MetaNetX MNXR26704.
- FAD + Succinate ⇌ FADH2 + Fumarate in the cytosol. succinate dehydrogenase (EC 1.3.5.2), encoded by F599_RS0107750 and F599_RS0107755 and F599_RS0107745. MetaNetX MNXR82874.
- 2-Demethylmenaquinol 8 + Fumarate → 2-Demethylmenaquinone 8 + Succinate in the cytosol. fumarate reductase (EC 1.3.99.1), encoded by F599_RS0107750 or unknown genes and F599_RS0107755 and unknown gene) or (F599_RS0107750 and F599_RS0107745). MetaNetX MNXR69006.
- Ubiquinone-8 + Succinate → Fumarate + Ubiquinol-8 in the cytosol. succinate dehydrogenase (irreversible) (EC 1.3.5.2), encoded by F599_RS0107750 or unknown genes and F599_RS0107755 and unknown gene) or (F599_RS0107745 and F599_RS0107750). MetaNetX MNXR69008.
- Fumarate + Ubiquinol-8 → Ubiquinone-8 + Succinate in the cytosol. fumarate reductase (EC 1.3.99.1), no gene assigned.
- ATP + CoA + Succinate ⇌ ADP + phosphate + Succinyl-CoA in the cytosol. succinyl-CoA synthetase (ADP-forming) (EC 6.2.1.5), encoded by F599_RS0110715 and F599_RS0110710. MetaNetX MNXR4958.
- Fumarate + H2O ⇌ L-malate in the cytosol. Fumarase (EC 4.2.1.2), encoded by F599_RS0107765 or F599_RS0107760. Rhea 12463; KEGG R01082; MetaNetX MNXR99705.

Genes: F599_RS0107750, F599_RS0107755, F599_RS0107745, F599_RS0107765, F599_RS0107760, F599_RS0108515, F599_RS0105445, F599_RS0105455, F599_RS0105450, F599_RS0105440, F599_RS0102915, F599_RS0110715, F599_RS0110710